Organism: Phyllostachys edulis
Source: MapMan bin assignment (PLAZA 5.0)

Genes assigned to this bin (6):
PH02Gene05095, PH02Gene46004, PH02Gene38418, PH02Gene14668, PH02Gene16971, PH02Gene05066

MapMan bin: Chromatin organisation > histone chaperone activities > CAF1 histone chaperone complex > component CAF1c/MSI
Identifier: 12.2.1.3
Parent bin: Chromatin organisation > histone chaperone activities > CAF1 histone chaperone complex
